Pathway: Fructose and mannose metabolism - Gilliamella apis
KEGG pathway gaq00051
Organism: Gilliamella apis (Prokaryotes > Bacteria > other Gammaproteobacteria > Gilliamella)
Derived from the reference map by orthology, which does not show that the pathway is active here.
Class: Metabolism > Carbohydrate metabolism

Reactions
- D-Fructose 6-phosphate <=> D-Mannose 6-phosphate. D-Mannose 6-phosphate <=> D-Fructose 6-phosphate (R00772, EC 5.3.1.8). Catalysed by mannose-6-phosphate isomerase: manA (RAM11_08760).
- D-Fructose => D-Fructose 6-phosphate. ATP + D-Fructose <=> ADP + D-Fructose 6-phosphate (R00760, EC 2.7.1.4). Catalysed by fructokinase: RAM11_01620, RAM11_01975, RAM11_07045.
- D-Fructose 6-phosphate => D-Fructose 1,6-bisphosphate. ATP + D-Fructose 6-phosphate <=> ADP + D-Fructose 1,6-bisphosphate (R00756, EC 2.7.1.11). Catalysed by 6-phosphofructokinase 1: pfkA (RAM11_11750).
- D-Fructose 1,6-bisphosphate => D-Fructose 6-phosphate. D-Fructose 1,6-bisphosphate + H2O <=> D-Fructose 6-phosphate + Orthophosphate (R00762, EC 3.1.3.11). Catalysed by fructose-1,6-bisphosphatase I: fbp (RAM11_05535).
- D-Fructose 1,6-bisphosphate <=> D-Glyceraldehyde 3-phosphate. D-Fructose 1,6-bisphosphate <=> Glycerone phosphate + D-Glyceraldehyde 3-phosphate (R01068, EC 4.1.2.13). Catalysed by fructose-bisphosphate aldolase, class II: RAM11_01605, fbaA (RAM11_02605), fba (RAM11_06800).
- D-Glyceraldehyde 3-phosphate <=> Glycerone phosphate (R01015, EC 5.3.1.1). Catalysed by triosephosphate isomerase (TIM): tpiA (RAM11_05875).
- D-Fructose 1-phosphate <=> Glycerone phosphate + D-Glyceraldehyde (R02568, EC 4.1.2.13). Catalysed by fructose-bisphosphate aldolase, class II: RAM11_01605, fbaA, fba.
- D-Fructose 1-phosphate => D-Fructose 1,6-bisphosphate. ATP + D-Fructose 1-phosphate <=> ADP + D-Fructose 1,6-bisphosphate (R13203, EC 2.7.1.56). Catalysed by 1-phosphofructokinase: fruK (RAM11_03465).
- D-Fructose => D-Fructose 1-phosphate. Protein N(pi)-phospho-L-histidine + D-Fructose <=> Protein histidine + D-Fructose 1-phosphate (R03232, EC 2.7.1.202). Catalysed by fructose PTS system EIIA component: RAM11_01600; fructose PTS system EIIB component: RAM11_01595; fructose PTS system EIIBC or EIIC component: RAM11_01590, fruA (RAM11_03470).
- D-Mannose => D-Mannose 6-phosphate. Protein N(pi)-phospho-L-histidine + D-Mannose <=> Protein histidine + D-Mannose 6-phosphate (R02630, EC 2.7.1.191). Catalysed by mannose PTS system EIIA component: RAM11_00910, RAM11_01750, RAM11_06345; mannose PTS system EIIAB component: RAM11_03375; mannose PTS system EIIC component: RAM11_00925, RAM11_03370, RAM11_06335, RAM11_08785; mannose PTS system EIID component: RAM11_00920, RAM11_03365, RAM11_06330.
- L-Rhamnose <=> L-Rhamnulose (R02437, EC 5.3.1.14). Catalysed by L-rhamnose isomerase: RAM11_09070.
- L-Rhamnulose => L-Rhamnulose 1-phosphate. ATP + L-Rhamnulose <=> ADP + L-Rhamnulose 1-phosphate (R03014, EC 2.7.1.5). Catalysed by rhamnulokinase: rhaB (RAM11_09075).
- L-Rhamnulose 1-phosphate => (S)-Lactaldehyde + Glycerone phosphate. L-Rhamnulose 1-phosphate <=> Glycerone phosphate + (S)-Lactaldehyde (R02263, EC 4.1.2.19). Catalysed by rhamnulose-1-phosphate aldolase: rhaD (RAM11_09065).
- L-Rhamnonate => 2-Dehydro-3-deoxy-L-rhamnonate. L-Rhamnonate <=> 2-Dehydro-3-deoxy-L-rhamnonate + H2O (R03774, EC 4.2.1.90). Catalysed by L-rhamnonate dehydratase: rhmD (RAM11_02410).
- 2-Dehydro-3-deoxy-L-rhamnonate => (S)-Lactaldehyde. 2-Dehydro-3-deoxy-L-rhamnonate <=> (S)-Lactaldehyde + Pyruvate (R02261, EC 4.1.2.53). Catalysed by 2-dehydro-3-deoxy-L-rhamnonate aldolase: yfaU (RAM11_02400).
- alpha-D-Glucose <=> D-Fructose (R00878, EC 5.3.1.5). Catalysed by xylose isomerase: xylA (RAM11_02075).
- D-Allose 6-phosphate <=> D-Allulose 6-phosphate (R09030, EC 5.3.1.6). Catalysed by ribose 5-phosphate isomerase B: RAM11_01190, rpiB (RAM11_02140).
